AGORA2 Klebsiella oxytoca MGH88: Vitamin B2 metabolism
Organism: Klebsiella oxytoca MGH88
13 reactions and 13 genes.
Reactions are grouped by the subsystem they have in other AGORA2 strains.

1. 3,4-Dihydroxy-2-butanone-4-phosphate synthase (DB4PS), EC 4.1.99.12
   D-ribulose 5-phosphate(2-) -> 3,4-dihydroxy-2-butanone 4-phosphate + Formate + H+  (cytoplasm)
   Genes: Klebsiella_oxytoca_MGH88__.RAST.CDS.4149 and Klebsiella_oxytoca_MGH88__.RAST.CDS.1025
   MetaNetX MNXR26412

2. riboflavin synthase (RBFSa), EC 2.5.1.9
   4-(1-D-Ribitylamino)-5-aminouracil + 3,4-dihydroxy-2-butanone 4-phosphate -> 6,7-Dimethyl-8-(1-D-ribityl)lumazine + 2 H2O + phosphate  (cytoplasm)
   Genes: Klebsiella_oxytoca_MGH88__.RAST.CDS.2976
   MetaNetX MNXR82301

3. riboflavin synthase (RBFSb), EC 2.5.1.9
   2 6,7-Dimethyl-8-(1-D-ribityl)lumazine -> 4-(1-D-Ribitylamino)-5-aminouracil + Riboflavin  (cytoplasm)
   Genes: Klebsiella_oxytoca_MGH88__.RAST.CDS.4915
   MetaNetX MNXR84099

4. Riboflavin Kinase (RBFK), EC 2.7.1.26
   ATP + Riboflavin -> ADP + FMN + H+  (cytoplasm)
   Genes: Klebsiella_oxytoca_MGH88__.RAST.CDS.2553 and Klebsiella_oxytoca_MGH88__.RAST.CDS.2553
   KEGG R00549; MetaNetX MNXR103429

5. FMN Adenylyltransferase (FMNAT), EC 2.7.7.2
   ATP + FMN + H+ -> FAD + Diphosphate  (cytoplasm)
   Genes: Klebsiella_oxytoca_MGH88__.RAST.CDS.2553 and Klebsiella_oxytoca_MGH88__.RAST.CDS.2553
   Rhea 17240; KEGG R00161; MetaNetX MNXR95501

6. FMN reductase (FMNRx), EC 1.5.1.29
   FMN + H+ + NADH -> Reduced FMN + NAD+  (cytoplasm)
   Genes: Klebsiella_oxytoca_MGH88__.RAST.CDS.3786
   MetaNetX MNXR69003

7. Ferroxidase (FERO), EC 1.16.3.1
   4 Fe2+ + 4 H+ + O2 -> 4 Fe3+ + 2 H2O  (cytoplasm)
   Genes: Klebsiella_oxytoca_MGH88__.RAST.CDS.3552
   MetaNetX MNXR2250

8. GTP cyclohydrolase II (GTPCII), EC 3.5.4.25
   GTP + 3 H2O -> 2,5-Diamino-6-hydroxy-4-(5-phosphoribosylamino)-pyrimidine + Formate + 2 H+ + Diphosphate  (cytoplasm)
   Genes: Klebsiella_oxytoca_MGH88__.RAST.CDS.4149
   MetaNetX MNXR2835

9. diaminohydroxyphosphoribosylaminopyrimidine deaminase (DHPPDA), EC 3.5.4.26
   2,5-Diamino-6-hydroxy-4-(5-phosphoribosylamino)-pyrimidine + H2O + H+ -> 5-Amino-6-(5-phosphoribosylamino)uracil + Ammonium  (cytoplasm)
   Genes: Klebsiella_oxytoca_MGH88__.RAST.CDS.2975 and Klebsiella_oxytoca_MGH88__.RAST.CDS.2975
   MetaNetX MNXR82287

10. 5-amino-6-(5-phosphoribosylamino)uracil reductase (APRAUR), EC 1.1.1.193
   5-Amino-6-(5-phosphoribosylamino)uracil + H+ + NADPH -> 5-Amino-6-(5-phosphoribitylamino)uracil + NADP+  (cytoplasm)
   Genes: Klebsiella_oxytoca_MGH88__.RAST.CDS.2975
   MetaNetX MNXR745

11. pyrimidine phosphatase (PMDPHT), EC 3.1.3.-
   5-Amino-6-(5-phosphoribitylamino)uracil + H2O -> 4-(1-D-Ribitylamino)-5-aminouracil + phosphate  (cytoplasm)
   MetaNetX MNXR4352

12. GTP diphosphokinase (GTPDPK), EC 2.7.6.5
   ATP + GTP -> AMP + Guanosine 3-diphosphate 5-triphosphate + H+  (cytoplasm)
   Genes: Klebsiella_oxytoca_MGH88__.RAST.CDS.608 or Klebsiella_oxytoca_MGH88__.RAST.CDS.1608
   MetaNetX MNXR69192

13. 5-Nucleotidase (dTMP) (NTD5_a), EC 3.1.3.35, 3.1.3.5, 3.1.3.89
   H2O + NMN -> phosphate + N-Ribosylnicotinamide  (cytoplasm)
   Genes: Klebsiella_oxytoca_MGH88__.RAST.CDS.3100 or Klebsiella_oxytoca_MGH88__.RAST.CDS.1858 or Klebsiella_oxytoca_MGH88__.RAST.CDS.2073
   MetaNetX MNXR15016